Organism: Chenopodium quinoa
Source: MapMan bin assignment (MapMan store resource 546)

Glucosinolate biosynthesis (10):
aur62007107-ra, aur62011462-ra, aur62013948-ra, aur62016593-ra, aur62019663-ra, aur62019969-ra, aur62025380-ra, aur62027095-ra, aur62028371-ra, aur62030937-ra

Glucosinolate degradation (2):
aur62001530-ra, aur62020252-ra

MapMan bin: Clade-specific metabolism > Brassicaceae
Identifier: 30.1
Parent bin: Clade-specific metabolism
Child terms with annotated genes: Clade-specific metabolism > Brassicaceae > glucosinolate biosynthesis (10); Clade-specific metabolism > Brassicaceae > glucosinolate degradation (2)
